MapMan bin: Solute transport > carrier-mediated transport > PAM71 manganese/calcium cation transporter
Species: Galdieria sulphuraria
Database: MapMan bin assignment (Mercator4 X4, Ensembl Plants 39)
Identifier: 24.2.21
Parent bin: Solute transport > carrier-mediated transport

Genes assigned to this bin (2):
- Gasu_59980 (uncharacterized protein)
- Gasu_12720 (uncharacterized protein)
